Organism: Prevotella vespertina. Proteins placed by automatic annotation (unreviewed entries).

Sub-pathway: isopentenyl diphosphate from 1-deoxy-D-xylulose 5-phosphate
Step 1 of 6: 1-deoxy-D-xylulose-5-phosphate reductoisomerase (EC 1.1.1.267). Genes: dxr (F0475_00035, A0A7C9LR88)
  2-C-methyl-D-erythritol 4-phosphate + NADP(+) = 1-deoxy-D-xylulose 5-phosphate + NADPH + H(+) [RHEA:13717]
Step 2 of 6: 2-C-methyl-D-erythritol 4-phosphate cytidylyltransferase (EC 2.7.7.60). Genes: ispD (F0475_00590, A0A7C9HCQ7)
  2-C-methyl-D-erythritol 4-phosphate + CTP + H(+) = 4-CDP-2-C-methyl-D-erythritol + diphosphate [RHEA:13429]
Step 3 of 6: 4-(cytidine 5'-diphospho)-2-C-methyl-D-erythritol kinase (EC 2.7.1.148). Genes: ispE (F0475_10240, A0A7C9HF54)
  4-CDP-2-C-methyl-D-erythritol + ATP = 4-CDP-2-C-methyl-D-erythritol 2-phosphate + ADP + H(+) [RHEA:18437]
Step 4 of 6: 2-C-methyl-D-erythritol 2,4-cyclodiphosphate synthase (EC 4.6.1.12). Genes: ispF (F0475_00540, A0A7C9LND1)
  4-CDP-2-C-methyl-D-erythritol 2-phosphate = 2-C-methyl-D-erythritol 2,4-cyclic diphosphate + CMP [RHEA:23864]
Step 5 of 6: (E)-4-hydroxy-3-methylbut-2-enyl-diphosphate synthase (flavodoxin) (EC 1.17.7.3). Genes: ispG (F0475_01155, A0A7C9LNJ4)
  (2E)-4-hydroxy-3-methylbut-2-enyl diphosphate + oxidized [flavodoxin] + H2O + 2 H(+) = 2-C-methyl-D-erythritol 2,4-cyclic diphosphate + reduced [flavodoxin] [RHEA:43604]
Step 6 of 6: 4-hydroxy-3-methylbut-2-enyl diphosphate reductase (EC 1.17.7.4). Genes: ispH (F0475_05995, A0A7C9LTD6)
  isopentenyl diphosphate + 2 oxidized [2Fe-2S]-[ferredoxin] + H2O = (2E)-4-hydroxy-3-methylbut-2-enyl diphosphate + 2 reduced [2Fe-2S]-[ferredoxin] + 2 H(+) [RHEA:24488]
  dimethylallyl diphosphate + 2 oxidized [2Fe-2S]-[ferredoxin] + H2O = (2E)-4-hydroxy-3-methylbut-2-enyl diphosphate + 2 reduced [2Fe-2S]-[ferredoxin] + 2 H(+) [RHEA:24825]

Pathway: isopentenyl diphosphate biosynthesis via DXP pathway (isoprenoid biosynthesis) in Prevotella vespertina.
